Organism: Bifidobacterium callitrichos. Proteins placed by automatic annotation (unreviewed entries).

Sub-pathway: L-valine from pyruvate
Step 1 of 4: acetolactate synthase (EC 2.2.1.6). Genes: CPA40_08590 (A0A2T3G8U6), CPA40_08585 (A0A2T3GFU5)
  2 pyruvate + H(+) = (2S)-2-acetolactate + CO2 [RHEA:25249]
Step 2 of 4: ketol-acid reductoisomerase (NADP(+)) (EC 1.1.1.86); ketol-acid reductoisomerase [NAD(P)(+)] (EC 1.1.1.383). Genes: ilvC (CPA40_07360, A0A2T3G9F0), ilvC (CPA40_07370, A0A2T3G9H8)
  (2R)-2,3-dihydroxy-3-methylbutanoate + NADP(+) = (2S)-2-acetolactate + NADPH + H(+) [RHEA:22068]
  (2R,3R)-2,3-dihydroxy-3-methylpentanoate + NADP(+) = (S)-2-ethyl-2-hydroxy-3-oxobutanoate + NADPH + H(+) [RHEA:13493]
Step 3 of 4: dihydroxy-acid dehydratase (EC 4.2.1.9). Genes: ilvD (CPA40_06015, A0A2T3GAB0)
  (2R,3R)-2,3-dihydroxy-3-methylpentanoate = (S)-3-methyl-2-oxopentanoate + H2O [RHEA:27694]
  (2R)-2,3-dihydroxy-3-methylbutanoate = 3-methyl-2-oxobutanoate + H2O [RHEA:24809]
Step 4 of 4: branched-chain-amino-acid transaminase (EC 2.6.1.42). Genes: CPA40_02515 (A0A2T3GCK9)
  L-valine + 2-oxoglutarate = 3-methyl-2-oxobutanoate + L-glutamate [RHEA:24813]
  L-leucine + 2-oxoglutarate = 4-methyl-2-oxopentanoate + L-glutamate [RHEA:18321]
  L-isoleucine + 2-oxoglutarate = (S)-3-methyl-2-oxopentanoate + L-glutamate [RHEA:24801]

Pathway: L-valine biosynthesis (amino-acid biosynthesis) in Bifidobacterium callitrichos.
